RNA biosynthesis > RNA polymerase II-dependent transcription > transcription elongation > ELONGATOR transcription elongation complex > component ELP2
Avicennia marina, MapMan bin assignment (PLAZA 5.0)

Identifier: 15.3.5.2.2
Parent bin: RNA biosynthesis > RNA polymerase II-dependent transcription > transcription elongation > ELONGATOR transcription elongation complex

Genes assigned to this bin (1):
- MSTRG.2215
